Organism: Glycine max
Source: MapMan bin assignment (PLAZA 5.0)

Genes assigned to this bin (2):
- LOC100782581 (signal recognition particle 54 kDa protein, chloroplastic)
- LOC121174134 (signal recognition particle 54 kDa protein, chloroplastic)

MapMan bin: Protein translocation > chloroplast > thylakoid membrane SRP insertion system > SRP43-SRP54 transit complex > component cpSRP54
Identifier: 23.1.7.3.2
Parent bin: Protein translocation > chloroplast > thylakoid membrane SRP insertion system > SRP43-SRP54 transit complex
